Organism: Pseudothermotoga hypogea DSM 11164 = NBRC 106472. Proteins placed by automatic annotation (unreviewed entries).

Member: apolipoprotein N-acyltransferase (EC 2.3.1.269). Genes: lnt (AJ81_01690, A0A0X1KP90)
  N-terminal S-1,2-diacyl-sn-glyceryl-L-cysteinyl-[lipoprotein] + a glycerophospholipid = N-acyl-S-1,2-diacyl-sn-glyceryl-L-cysteinyl-[lipoprotein] + a 2-acyl-sn-glycero-3-phospholipid + H(+) [RHEA:48228]

Pathway: lipoprotein biosynthesis (N-acyl transfer) (protein modification) in Pseudothermotoga hypogea DSM 11164 = NBRC 106472.
